Glycerol degradation via glycerol kinase pathway in Frankia casuarinae

Class: Polyol metabolism. Proteins placed by automatic annotation (unreviewed entries).

Sub-pathway: sn-glycerol 3-phosphate from glycerol
Step 1 of 1: glycerol kinase (EC 2.7.1.30). Genes: glpK (Francci3_1657, Q2JCF9)
  glycerol + ATP = sn-glycerol 3-phosphate + ADP + H(+) [RHEA:21644]
